Pathway: Galactose metabolism - Halarcobacter bivalviorum
KEGG pathway hbv00052
Organism: Halarcobacter bivalviorum (Prokaryotes > Bacteria > Campylobacterota > Halarcobacter)
Genes are placed on KEGG's reference pathway by orthology. The organism may not use every step.
Class: Metabolism > Carbohydrate metabolism

## Reactions
UDP-alpha-D-galactose <=> UDP-glucose. UDP-glucose <=> UDP-alpha-D-galactose (R00291, EC 5.1.3.2). Catalysed by UDP-glucose 4-epimerase: ABIV_0871, ABIV_2474.
D-Tagatose 6-phosphate <=> D-Tagatose 1,6-bisphosphate. D-Tagatose 6-phosphate + ATP <=> D-Tagatose 1,6-bisphosphate + ADP (R03236, EC 2.7.1.11). Catalysed by 6-phosphofructokinase 1: pfk (ABIV_2302).
D-Tagatose 6-phosphate <=> D-Tagatose 1,6-bisphosphate. CTP + D-Tagatose 6-phosphate <=> CDP + D-Tagatose 1,6-bisphosphate (R03237, EC 2.7.1.11). Catalysed by 6-phosphofructokinase 1: pfk.
D-Tagatose 6-phosphate <=> D-Tagatose 1,6-bisphosphate. UTP + D-Tagatose 6-phosphate <=> UDP + D-Tagatose 1,6-bisphosphate (R03238, EC 2.7.1.11). Catalysed by 6-phosphofructokinase 1: pfk.
D-Tagatose 6-phosphate <=> D-Tagatose 1,6-bisphosphate. ITP + D-Tagatose 6-phosphate <=> IDP + D-Tagatose 1,6-bisphosphate (R03239, EC 2.7.1.11). Catalysed by 6-phosphofructokinase 1: pfk.
D-Glucose 1-phosphate <=> UDP-glucose. UTP + D-Glucose 1-phosphate <=> Diphosphate + UDP-glucose (R00289, EC 2.7.7.9). Catalysed by UTP--glucose-1-phosphate uridylyltransferase: galU (ABIV_2055).
D-Glucose 1-phosphate <=> alpha-D-Glucose 6-phosphate (R00959, EC 5.4.2.2). Catalysed by phosphomannomutase / phosphoglucomutase: ABIV_0093.
